L-threonine degradation via propanoate pathway in Listeria grandensis FSL F6-0971

Class: Amino-acid degradation. Proteins placed by automatic annotation (unreviewed entries).

Sub-pathway: propanoate from L-threonine
Step 1 of 4: threonine ammonia-lyase (EC 4.3.1.19). Genes: PGRAN_05976 (W7BGF8)
  L-threonine = 2-oxobutanoate + NH4(+) [RHEA:22108]
